L-arginine biosynthesis in Verruconis gallopava

Class: Amino-acid biosynthesis. Proteins placed by automatic annotation (unreviewed entries).

Sub-pathway: L-arginine from L-ornithine and carbamoyl phosphate
Step 3 of 3: argininosuccinate lyase (EC 4.3.2.1). Genes: PV09_05414 (A0A0D1YRF4)
  2-(N(omega)-L-arginino)succinate = fumarate + L-arginine [RHEA:24020]

Sub-pathway: N(2)-acetyl-L-ornithine from L-glutamate
Step 1 of 4: amino-acid N-acetyltransferase (EC 2.3.1.1). Genes: PV09_03304 (A0A0D1YZK9)
  L-glutamate + acetyl-CoA = N-acetyl-L-glutamate + CoA + H(+) [RHEA:24292]
Step 1 of 4: amino-acid N-acetyltransferase (EC 2.3.1.1); glutamate N-acetyltransferase (EC 2.3.1.35). Genes: PV09_00495 (A0A0D2ASE4)
  L-glutamate + acetyl-CoA = N-acetyl-L-glutamate + CoA + H(+) [RHEA:24292]
  N(2)-acetyl-L-ornithine + L-glutamate = N-acetyl-L-glutamate + L-ornithine [RHEA:15349]
Step 2 of 4: acetylglutamate kinase (EC 2.7.2.8). Genes: PV09_00326 (A0A0D1Z8Y1)
  N-acetyl-L-glutamate + ATP = N-acetyl-L-glutamyl 5-phosphate + ADP [RHEA:14629]

Not placed at a step:
Other members. Genes: PV09_07821 (A0A0D1XEL4), PV09_02873 (A0A0D2AIQ3)
